Organism: Enterobacter cloacae subsp. cloacae ATCC 13047. Proteins placed by automatic annotation (unreviewed entries).

Member: L-rhamnose mutarotase (EC 5.1.3.32). Genes: rhaM (ECL_05076, A0A0H3CTL6)
  alpha-L-rhamnose = beta-L-rhamnose [RHEA:25584]

Pathway: L-rhamnose metabolism (carbohydrate metabolism) in Enterobacter cloacae subsp. cloacae ATCC 13047.
